NAD biosynthesis in Corynebacterium diphtheriae NCTC11397

Genome GCF_001457455.1 (Actinomycetota); 7 of 9 orthologous groups present.

- NadB, Aspartate oxidase (COG0029; EC 1.4.3.16): AT687_RS10975 (WP_021335275.1, 409 aa)
- NadA, Quinolinate synthase (COG0379; EC 2.5.1.72): AT687_RS10970 (WP_014304073.1, 305 aa)
- NadC, Nicotinate-nucleotide pyrophosphorylase (COG0157; EC 2.4.2.19): AT687_RS10980 (WP_014319530.1, 275 aa)
- PncB, Nicotinate phosphoribosyltransferase (COG1488; EC 6.3.4.21): AT687_RS08940 (WP_003852615.1, 437 aa)
- NadD, Nicotinate mononucleotide adenylyltransferase (COG1057; EC 2.7.7.18): AT687_RS08610 (WP_014319254.1, 228 aa)
- NadE, NAD+ synthase (COG0171; EC 6.3.1.5): AT687_RS09015 (WP_014319275.1, 277 aa)
- PncC, Nicotinamide mononucleotide deamidase (COG1546; EC 3.5.1.42): AT687_RS07125 (WP_014319142.1, 180 aa)
Not found in this genome: NadR (COG1056), NadR3 (COG3172)
